Isopentenyl diphosphate biosynthesis via mevalonate pathway in Xylona heveae TC161

Class: Isoprenoid biosynthesis. Proteins placed by automatic annotation (unreviewed entries).

Sub-pathway: isopentenyl diphosphate from (R)-mevalonate
Step 1 of 3: mevalonate kinase (EC 2.7.1.36). Genes: L228DRAFT_208800 (A0A165I9M8)
  (R)-mevalonate + ATP = (R)-5-phosphomevalonate + ADP + H(+) [RHEA:17065]
Step 2 of 3: phosphomevalonate kinase (EC 2.7.4.2). Genes: L228DRAFT_107017 (A0A165HBB8)
  (R)-5-phosphomevalonate + ATP = (R)-5-diphosphomevalonate + ADP [RHEA:16341]
Step 3 of 3: diphosphomevalonate decarboxylase (EC 4.1.1.33). Genes: L228DRAFT_218075 (A0A161THL8)
  (R)-5-diphosphomevalonate + ATP = isopentenyl diphosphate + ADP + CO2 + phosphate [RHEA:23732]
